Glycogen biosynthesis in Paraburkholderia phytofirmans PsJN

Class: Glycan biosynthesis. Proteins placed by automatic annotation (unreviewed entries).

Member: starch synthase (EC 2.4.1.21). Genes: glgA (Bphyt_1542, B2T2Z4), glgA (Bphyt_5314, B2TBM1)
  [(1->4)-alpha-D-glucosyl](n) + ADP-alpha-D-glucose = [(1->4)-alpha-D-glucosyl](n+1) + ADP + H(+) [RHEA:18189]
Other members. Genes: glgB (Bphyt_6823, B2T9L4)
